Organism: Schrenkiella parvula
Source: MapMan bin assignment (PLAZA 5.0)

Genes assigned to this bin (1):
- Sp3g01710

MapMan bin: Cell cycle organisation > mitosis and meiosis > meiotic recombination > meiotic double strand break processing > MRE11-RAD50-NBS1 (MRN) complex > component NBS1
Identifier: 13.3.5.3.1.3
Parent bin: Cell cycle organisation > mitosis and meiosis > meiotic recombination > meiotic double strand break processing > MRE11-RAD50-NBS1 (MRN) complex
